Organism: Chenopodium quinoa
Source: MapMan bin assignment (PLAZA 5.0)

Genes assigned to this bin (4):
- AUR62017829
- AUR62030054
- LOC110681929 (ribonucleoside-diphosphate reductase small chain-like)
- LOC110717748 (ribonucleoside-diphosphate reductase small chain A-like)

MapMan bin: Nucleotide metabolism > deoxynucleotides > biosynthesis > ribonucleoside-diphosphate reductase heterodimer > small subunit
Identifier: 6.3.1.1.2
Parent bin: Nucleotide metabolism > deoxynucleotides > biosynthesis > ribonucleoside-diphosphate reductase heterodimer
